# Biosynthesis of various antibiotics - Roseomonas sp. FDAARGOS_362
KEGG pathway ros00998
Organism: Roseomonas sp. FDAARGOS_362 (Prokaryotes > Bacteria > Alphaproteobacteria > Roseomonas)
Projected from a reference pathway through KEGG orthologs, so not all of it need apply to this organism.
Class: Metabolism > Biosynthesis of other secondary metabolites

Reactions:
Anthraniloyl-CoA => 2-Methylquinolin-4-ol. Anthraniloyl-CoA + 2 Malonyl-CoA <=> 2-Methylquinolin-4-ol + 3 CO2 + 3 CoA (R12049, EC 2.3.1.-). Catalysed by acyl carrier protein: CTJ15_21535, CTJ15_06040, CTJ15_01665.
Phosphoenolpyruvate <=> 3-Phosphonopyruvate (R00661, EC 5.4.2.9). Catalysed by phosphoenolpyruvate phosphomutase: aepX (CTJ15_07640).
3-Phosphonopyruvate => Phosphonoacetaldehyde. 3-Phosphonopyruvate <=> Phosphonoacetaldehyde + CO2 (R04053, EC 4.1.1.82). Catalysed by phosphonopyruvate decarboxylase: aepY (CTJ15_07645).
